Organism: Oropetium thomaeum
Source: PlantRegMap
Method: promoter motif matches that lie in conserved elements or pass the FunTFBS conservation filter

Targets with a functional binding site (FunTFBS) (36):
Oropetium_20150105_20636, Oropetium_20150105_21363, Oropetium_20150105_00860, Oropetium_20150105_14617, Oropetium_20150105_00680, Oropetium_20150105_14834, Oropetium_20150105_19716, Oropetium_20150105_22023, Oropetium_20150105_02755, Oropetium_20150105_10773, Oropetium_20150105_22324, Oropetium_20150105_06959, Oropetium_20150105_02917, Oropetium_20150105_14696, Oropetium_20150105_25662, Oropetium_20150105_13279, Oropetium_20150105_13848, Oropetium_20150105_01546, Oropetium_20150105_27135, Oropetium_20150105_05609, Oropetium_20150105_12606, Oropetium_20150105_03836, Oropetium_20150105_17581, Oropetium_20150105_09526, Oropetium_20150105_10139,
Oropetium_20150105_15740, Oropetium_20150105_00436, Oropetium_20150105_25126, Oropetium_20150105_26094, Oropetium_20150105_12607, Oropetium_20150105_18787, Oropetium_20150105_01853, Oropetium_20150105_19991, Oropetium_20150105_10571, Oropetium_20150105_21784, Oropetium_20150105_25565

Targets with a motif in a conserved element (63):
Oropetium_20150105_00050, Oropetium_20150105_00051, Oropetium_20150105_00807, Oropetium_20150105_00817, Oropetium_20150105_01202, Oropetium_20150105_01464, Oropetium_20150105_01627, Oropetium_20150105_01656, Oropetium_20150105_01685, Oropetium_20150105_01749, Oropetium_20150105_01800, Oropetium_20150105_02051, Oropetium_20150105_03184, Oropetium_20150105_03249, Oropetium_20150105_03297, Oropetium_20150105_03477, Oropetium_20150105_03536, Oropetium_20150105_03676, Oropetium_20150105_05522, Oropetium_20150105_06198, Oropetium_20150105_08642, Oropetium_20150105_08751, Oropetium_20150105_09144, Oropetium_20150105_09573, Oropetium_20150105_09747,
Oropetium_20150105_09848, Oropetium_20150105_10191, Oropetium_20150105_10396, Oropetium_20150105_11220, Oropetium_20150105_12115, Oropetium_20150105_12433, Oropetium_20150105_12569, Oropetium_20150105_12961, Oropetium_20150105_13477, Oropetium_20150105_14192, Oropetium_20150105_14349, Oropetium_20150105_15246, Oropetium_20150105_15351, Oropetium_20150105_15665, Oropetium_20150105_15736, Oropetium_20150105_15854, Oropetium_20150105_15874, Oropetium_20150105_15900, Oropetium_20150105_17804, Oropetium_20150105_19347, Oropetium_20150105_19594, Oropetium_20150105_20201, Oropetium_20150105_20480, Oropetium_20150105_20711, Oropetium_20150105_20712,
Oropetium_20150105_22037, Oropetium_20150105_22672, Oropetium_20150105_22802, Oropetium_20150105_23553, Oropetium_20150105_24377, Oropetium_20150105_24441, Oropetium_20150105_25791, Oropetium_20150105_25939, Oropetium_20150105_26925, Oropetium_20150105_27158, Oropetium_20150105_27681, Oropetium_20150105_27973, Oropetium_20150105_28055

Regulon: Oropetium_20150105_19361 targets
